Pathway: Cationic antimicrobial peptide (CAMP) resistance - Streptomyces ferrugineus
KEGG pathway sfeu01503
Organism: Streptomyces ferrugineus (Prokaryotes > Bacteria > Actinomycetota > Streptomyces)
Derived from the reference map by orthology, which does not show that the pathway is active here.
Only part of this genome's gene assignments is listed here.
Class: Human Diseases > Drug resistance: antimicrobial

Genes
IM697_10065: N-acetylmuramoyl-L-alanine amidase [K01448; EC 3.5.1.28]
IM697_01035: peptidylprolyl isomerase [K03767; EC 5.2.1.8]
